Organism: Parabacteroides johnsonii DSM 18315
Category: Metabolite Pathway / Metabolic
Propagated by homology from SMP0002064

## Description
Allantoin can be degraded in anaerobic conditions. The first step involves allantoin being degraded by an allantoinase resulting in an allantoate. This compound in turn is metabolized by reacting with water and 2 hydrogen ions through an allantoate amidohydrolase resulting in the release of a carbon dioxide, ammonium and an S-ureidoglycine. The latter compund is further degrades through a S-ureidoglycine aminohydrolase resulting in the release of an ammonium and an S-ureidoglycolate. S-ureidoglycolate can be metabolized into oxalurate by two different reactions. The first reactions involves a NAD driven ureidoglycolate dehydrogenase resulting in the release of a hydrogen ion , an NADH and a oxalurate. On the other hand S-ureidoglycolate can react with NADP resulting in the release of an NADPH, a hydroge ion and an oxalurate. It is hypothesized that oxalurate can interact with a phosphate and release a a carbamoyl phosphate and an oxamate. The carbamoyl phosphate can be further degraded by reacting with an ADP, and a hydrogen ion through a carbamate kinase resulting in the release of an ammonium , ATP and carbon dioxide

## Proteins
Uridylate kinase

## Genes in the diagram
PRABACTJOHN_01118, PRABACTJOHN_02862, pyrH, PRABACTJOHN_02191

## Compounds and other labels in the diagram
(S)-(+)-allantoin; (S)-Ureidoglycolic acid; Adenosine diphosphate; Adenosine triphosphate; Allantoic acid; Ammonium; Carbamoyl phosphate; Carbon dioxide; Hydrogen Ion; NAD; NADH; NAD  H+; NADP; NADPH; Oxalureate; Oxamate; Phosphate; Protein; S-ureidoglycine; Water

Pathway: Allantoin Degradation (Anaerobic) (SMP0478429, PW500135)